Organism: Faecalibacter rhinopitheci. Proteins placed by automatic annotation (unreviewed entries).

Sub-pathway: 7,8-dihydroneopterin triphosphate from GTP
Step 1 of 1: GTP cyclohydrolase I (EC 3.5.4.16). Genes: folE (IM532_06360, A0A8J7KA49)
  GTP + H2O = 7,8-dihydroneopterin 3'-triphosphate + formate + H(+) [RHEA:17473]

Pathway: 7,8-dihydroneopterin triphosphate biosynthesis (cofactor biosynthesis) in Faecalibacter rhinopitheci.
